Cell cycle organisation > cytokinesis > preprophase microtubule organization > TON1-TRM-PP2A (TTP) preprophase band formation complex > scaffolding component PP2A-phosphatase
Digitaria exilis, MapMan bin assignment (PLAZA 5.0)

Identifier: 13.4.1.2.4
Parent bin: Cell cycle organisation > cytokinesis > preprophase microtubule organization > TON1-TRM-PP2A (TTP) preprophase band formation complex

Genes assigned to this bin (4):
Dexi2A01G0013290, Dexi2B01G0012440, Dexi6A01G0000050, DexiUA01G0009840
